Pathway: Mismatch repair - Solanum stenotomum
KEGG pathway sstn03430
Organism: Solanum stenotomum (Eukaryotes > Plants > Eudicots > Nightshade family)
Derived from the reference map by orthology, which does not show that the pathway is active here.
Class: Genetic Information Processing > Replication and repair

[Genes]
125864721: DNA polymerase delta catalytic subunit [K02327; EC 2.7.7.7]
125857440: DNA polymerase delta small subunit [K02328]
125861851: single-stranded DNA-binding protein, mitochondrial [K03111]
125866002: sister chromatid cohesion protein PDS5 homolog C isoform X1 [K03504]
125852456: uncharacterized protein LOC125852456 [K03505]
125870913: uncharacterized protein LOC125870913 [K03505]
125874562: proliferating cell nuclear antigen [K04802]
125846255: uncharacterized protein LOC125846255 [K07456]
125841599: replication protein A 70 kDa DNA-binding subunit A [K07466]
125857754: replication protein A 70 kDa DNA-binding subunit B [K07466]
125866824: replication protein A 70 kDa DNA-binding subunit A [K07466]
125856538: DNA mismatch repair protein MLH1 isoform X1 [K08734]
125874351: DNA mismatch repair protein MSH2 [K08735]
125858033: DNA mismatch repair protein MSH3 [K08736]
125853167: DNA mismatch repair protein MSH6 [K08737]
125876627: DNA mismatch repair protein MSH7 [K08737]
125846761: DNA mismatch repair protein MLH3 isoform X1 [K08739]
125864597: replication protein A 32 kDa subunit B [K10739]
125876278: replication protein A 32 kDa subunit A [K10739]
125864733: replication protein A 14 kDa subunit B-like [K10740]
125870999: replication protein A 14 kDa subunit B [K10740]
125848029: exonuclease 1 isoform X1 [K10746; EC 3.1.-.-]
125858109: exonuclease 1 [K10746; EC 3.1.-.-]
125844290: DNA ligase 1 isoform X1 [K10747; EC 6.5.1.1, 6.5.1.6, 6.5.1.7]
125875888: replication factor C subunit 1 isoform X1 [K10754]
125842542: replication factor C subunit 2 [K10755]
125844663: replication factor C subunit 2 [K10755]
125847444: uncharacterized protein LOC125847444 [K10756]
125847490: uncharacterized protein LOC125847490 [K10756]
125867403: replication factor C subunit 3 isoform X1 [K10756]
125872104: replication factor C subunit 3 [K10756]
125875811: replication factor C subunit 3-like isoform X1 [K10756]
125871300: DNA mismatch repair protein PMS1 [K10858]
